3-deoxy-D-manno-octulosonate biosynthesis in Candidatus Sulfobium mesophilum

Class: Carbohydrate biosynthesis. Proteins placed by automatic annotation (unreviewed entries).

Sub-pathway: 3-deoxy-D-manno-octulosonate from D-ribulose 5-phosphate
Step 2 of 3: 3-deoxy-8-phosphooctulonate synthase (EC 2.5.1.55). Genes: kdsA (NBG4_1090003, A0A2U3QE61)
  D-arabinose 5-phosphate + phosphoenolpyruvate + H2O = 3-deoxy-alpha-D-manno-2-octulosonate-8-phosphate + phosphate [RHEA:14053]
